A KEGG organism pathway
Organism: Gekko japonicus (Schlegel's Japanese gecko) (Eukaryotes > Animals > Reptiles > Squamata)
The steps and any description are KEGG's general ones. This genome's genes are matched to them by orthology.

Reaction sequence 1
1. D-Mannose => D-Mannose 6-phosphate. ATP + D-Mannose <=> ADP + D-Mannose 6-phosphate (R01326, EC 2.7.1.1). Catalysed by hexokinase: HK3 (107111532), 107114311, 107118773, 107124941.
2. D-Mannose 6-phosphate <=> D-Mannose 1-phosphate (R01818, EC 5.4.2.8). Catalysed by phosphomannomutase: PMM1 (107117125), 107125828.
3. D-Mannose 1-phosphate => GDP-mannose. GTP + D-Mannose 1-phosphate <=> Diphosphate + GDP-mannose (R00885, EC 2.7.7.13). Catalysed by mannose-1-phosphate guanylyltransferase: GMPPB (107107135), GMPPA (107123631).

Reaction sequence 2
1. GDP-mannose => GDP-4-dehydro-6-deoxy-D-mannose. GDP-mannose <=> GDP-4-dehydro-6-deoxy-D-mannose + H2O (R00888, EC 4.2.1.47). Catalysed by GDPmannose 4,6-dehydratase: GMDS (107122181).
2. GDP-4-dehydro-6-deoxy-D-mannose => GDP-L-fucose. GDP-L-fucose + NADP+ <=> GDP-4-dehydro-6-deoxy-D-mannose + NADPH + H+ (R05692, EC 1.1.1.271). Catalysed by GDP-L-fucose synthase: GFUS (107120103).

Further reactions
D-Fructose 6-phosphate <=> D-Mannose 6-phosphate. D-Mannose 6-phosphate <=> D-Fructose 6-phosphate (R00772, EC 5.3.1.8). Catalysed by mannose-6-phosphate isomerase: MPI (107117754).
D-Fructose => D-Fructose 6-phosphate. ATP + D-Fructose <=> ADP + D-Fructose 6-phosphate (R00760, EC 2.7.1.1). Catalysed by hexokinase: HK3, 107114311, 107118773, 107124941.
D-Fructose 6-phosphate => D-Fructose 1,6-bisphosphate. ATP + D-Fructose 6-phosphate <=> ADP + D-Fructose 1,6-bisphosphate (R00756, EC 2.7.1.11). Catalysed by 6-phosphofructokinase 1: PFKL (107106684), PFKM (107118971), PFKP (107123964).
D-Fructose 1,6-bisphosphate => D-Fructose 6-phosphate. D-Fructose 1,6-bisphosphate + H2O <=> D-Fructose 6-phosphate + Orthophosphate (R00762, EC 3.1.3.11). Catalysed by fructose-1,6-bisphosphatase I: 107111130, 107119723.
D-Fructose 1,6-bisphosphate <=> D-Glyceraldehyde 3-phosphate. D-Fructose 1,6-bisphosphate <=> Glycerone phosphate + D-Glyceraldehyde 3-phosphate (R01068, EC 4.1.2.13). Catalysed by fructose-bisphosphate aldolase, class I: ALDOB (107106124), ALDOA (107117454), ALDOC (107119401).
D-Glyceraldehyde 3-phosphate <=> Glycerone phosphate (R01015, EC 5.3.1.1). Catalysed by triosephosphate isomerase (TIM): TPI1 (107116801).
beta-D-Fructose 2,6-bisphosphate => D-Fructose 6-phosphate. beta-D-Fructose 2,6-bisphosphate + H2O <=> D-Fructose 6-phosphate + Orthophosphate (R00763, EC 3.1.3.46). Catalysed by fructose-2,6-bisphosphatase: TIGAR (107110405); 6-phosphofructo-2-kinase / fructose-2,6-biphosphatase 1: PFKFB1 (107121343); 6-phosphofructo-2-kinase / fructose-2,6-biphosphatase 2: PFKFB2 (107124356); 6-phosphofructo-2-kinase / fructose-2,6-biphosphatase 4: PFKFB4 (107115531).
D-Fructose => D-Fructose 1-phosphate. ATP + D-Fructose <=> ADP + D-Fructose 1-phosphate (R00866, EC 2.7.1.3). Catalysed by ketohexokinase: KHK (107113758).
D-Fructose 1-phosphate <=> Glycerone phosphate + D-Glyceraldehyde (R02568, EC 4.1.2.13). Catalysed by fructose-bisphosphate aldolase, class I: ALDOB, ALDOA, ALDOC.
D-Glyceraldehyde => D-Glyceraldehyde 3-phosphate. ATP + D-Glyceraldehyde <=> ADP + D-Glyceraldehyde 3-phosphate (R01059, EC 2.7.1.28). Catalysed by triose/dihydroxyacetone kinase / FAD-AMP lyase (cyclizing): TKFC (107121403).
beta-D-Fructose 2,6-bisphosphate => beta-D-Fructose 6-phosphate. beta-D-Fructose 2,6-bisphosphate + H2O <=> beta-D-Fructose 6-phosphate + Orthophosphate (R02731, EC 3.1.3.46). Catalysed by fructose-2,6-bisphosphatase: TIGAR.
D-Sorbitol <=> D-Fructose. D-Sorbitol + NAD+ <=> D-Fructose + NADH + H+ (R00875, EC 1.1.1.14). Catalysed by L-iditol 2-dehydrogenase: SORD (107106717).
D-Sorbitol <=> alpha-D-Glucose. D-Sorbitol + NADP+ <=> alpha-D-Glucose + NADPH + H+ (R01787, EC 1.1.1.21). Catalysed by aldehyde reductase: 107108024, 107120169.
L-Fucose => L-Fucose 1-phosphate. ATP + L-Fucose <=> ADP + L-Fucose 1-phosphate (R03161, EC 2.7.1.52). Catalysed by fucokinase: FCSK (107117655).
L-Fucose 1-phosphate <=> GDP-L-fucose. GTP + L-Fucose 1-phosphate <=> Diphosphate + GDP-L-fucose (R01951, EC 2.7.7.30). Catalysed by fucose-1-phosphate guanylyltransferase: FPGT (107116977).
L-Fucose => L-Fucono-1,5-lactone. L-Fucose + NAD+ <=> L-Fucono-1,5-lactone + NADH + H+ (R08926, EC 1.1.1.122). Catalysed by D-threo-aldose 1-dehydrogenase: 107105644.
L-Fuconate => 2-Dehydro-3-deoxy-L-fuconate. L-Fuconate <=> 2-Dehydro-3-deoxy-L-fuconate + H2O (R03688, EC 4.2.1.68). Catalysed by L-fuconate dehydratase: ENOSF1 (107122368).

The pathway described above: Fructose and mannose metabolism - Gekko japonicus (Schlegel's Japanese gecko)
KEGG pathway gja00051
Class: Metabolism > Carbohydrate metabolism

Modules complete in this genome
GDP-L-Fuc biosynthesis, GDP-Man => GDP-L-Fuc (M01016)
GDP-Man biosynthesis, Man => GDP-Man (M01015)
GDP-Man biosynthesis, Fru-6P => GDP-Man (M01000)
